Organism: Oryza sativa ssp. japonica
Source: MapMan bin assignment (PLAZA 5.0)

Genes assigned to this bin (105):
- AT9 (acyl transferase 9-like)
- LOC107275489 (acyl transferase 15)
- LOC107275691 (lecithin-cholesterol acyltransferase-like 1)
- LOC107275750 (benzyl alcohol O-benzoyltransferase)
- LOC107275766 (acyl transferase 1)
- LOC107275778 (acyl transferase 15)
- LOC107275914 (benzyl alcohol O-benzoyltransferase)
- LOC107275916 (benzyl alcohol O-benzoyltransferase)
- LOC107275997 (benzyl alcohol O-benzoyltransferase)
- LOC107276147 (acyl transferase 1-like)
- LOC107276402 (protein ENHANCED PSEUDOMONAS SUSCEPTIBILITY 1)
- LOC107276488 (uncharacterized acetyltransferase At3g50280)
- LOC107276706 (bisdemethoxycurcumin synthase-like)
- LOC107276754 (spermidine hydroxycinnamoyltransferase 2-like)
- LOC107276873 (bisdemethoxycurcumin synthase-like)
- LOC107276930 (anthocyanin 5-aromatic acyltransferase)
- LOC107278066 (chalcone synthase 1)
- LOC107280987 (bisdemethoxycurcumin synthase)
- LOC136351121 (uncharacterized acetyltransferase At3g50280-like)
- LOC4323875 (acyl transferase 7-like)
- LOC4324822 (uncharacterized acetyltransferase At3g50280)
- LOC4325123 (coniferyl alcohol acyltransferase)
- LOC4325423 (alcohol acyltransferase 9)
- LOC4326298 (alcohol acyltransferase 9)
- LOC4326476 (benzyl alcohol O-benzoyltransferase)
- LOC4326647 (acyl transferase 5-like)
- LOC4326648 (acyl transferase 9-like)
- LOC4329370 (phenolic glucoside malonyltransferase 1)
- LOC4329820 (lecithin-cholesterol acyltransferase-like 1)
- LOC4329823 (lecithin-cholesterol acyltransferase-like 1)
- LOC4329826 (lecithin-cholesterol acyltransferase-like 1)
- LOC4330180 (protein ECERIFERUM 26-like)
- LOC4331169 (coumaroyl-CoA:anthocyanidin 3-O-glucoside-6''-O-coumaroyltransferase 2)
- LOC4331867 (tryptamine benzoyltransferase 1-like)
- LOC4332160 (lecithin-cholesterol acyltransferase-like 1)
- LOC4333995 (lecithin-cholesterol acyltransferase-like 1)
- LOC4334901 (chalcone synthase)
- LOC4335065 (acyl transferase 15-like)
- LOC4336566 (rosmarinate synthase)
- LOC4336915 (phenolic glucoside malonyltransferase 1)
- LOC4336938 (coniferyl alcohol acyltransferase)
- LOC4336939 (coniferyl alcohol acyltransferase)
- LOC4337152 (phenolic glucoside malonyltransferase 1)
- LOC4337311 (agmatine hydroxycinnamoyltransferase 1-like)
- LOC4337762 (benzyl alcohol O-benzoyltransferase)
- LOC4337975 (acyl transferase 7-like)
- LOC4338103 (bisdemethoxycurcumin synthase-like)
- LOC4340106 (malonyl-coenzyme:anthocyanin 5-O-glucoside-6'''-O-malonyltransferase)
- LOC4340108 (anthocyanin 5-aromatic acyltransferase)
- LOC4340148 (coniferyl alcohol acyltransferase)
- LOC4340333 (putrescine hydroxycinnamoyltransferase 1-like)
- LOC4340338 (hydroxycinnamoyltransferase 4-like)
- LOC4341427 (acyl transferase 10-like)
- LOC4341429 (acyl transferase 7-like)
- LOC4342380 (uncharacterized acetyltransferase At3g50280)
- LOC4342820 (benzyl alcohol O-benzoyltransferase)
- LOC4342896 (bisdemethoxycurcumin synthase-like)
- LOC4343015 (phenolic glucoside malonyltransferase 1)
- LOC4343313 (chalcone synthase 1)
- LOC4343430 (bisdemethoxycurcumin synthase-like)
- LOC4343431 (bisdemethoxycurcumin synthase-like)
- LOC4343432 (bisdemethoxycurcumin synthase-like)
- LOC4343545 (benzyl alcohol O-benzoyltransferase)
- LOC4344486 (uncharacterized acetyltransferase At3g50280)
- LOC4344489 (uncharacterized acetyltransferase At3g50280)
- LOC4344782 (phenolic glucoside malonyltransferase 2)
- LOC4344783 (anthocyanin 5-aromatic acyltransferase)
- LOC4346205 (putrescine hydroxycinnamoyltransferase 1-like)
- LOC4347092 (putrescine hydroxycinnamoyltransferase 1-like)
- LOC4347747 (putrescine hydroxycinnamoyltransferase 3-like)
- LOC4347748 (putrescine hydroxycinnamoyltransferase-like)
- LOC4347956 (acyl transferase 1-like)
- LOC4347960 (acyl transferase 15-like)
- LOC4348004 (acyl transferase 15-like)
- LOC4348146 (bisdemethoxycurcumin synthase-like)
- LOC4348180 (chalcone synthase 2)
- LOC4348247 (acyl transferase 1-like)
- LOC4348503 (tryptamine hydroxycinnamoyltransferase 1-like)
- LOC4348504 (tryptamine hydroxycinnamoyltransferase 2-like)
- LOC4348573 (phenolic glucoside malonyltransferase 1)
- LOC4349948 (hydroxycinnamoyltransferase 4-like)
- LOC4350633 (bisdemethoxycurcumin synthase-like)
- LOC4350634 (bisdemethoxycurcumin synthase-like)
- LOC4350740 (chalcone synthase)
- LOC4351010 (tryptamine benzoyltransferase 2-like)
- LOC4352177 (spermidine hydroxycinnamoyltransferase 2-like)
- LOC9267114 (hydroxycinnamoyl-CoA:5-hydroxyanthranilate N-hydroxycinnamoyltransferase HHT4)
- LOC9268204 (anthocyanin 5-aromatic acyltransferase)
- LOC9268646 (tryptamine hydroxycinnamoyltransferase 1-like)
- LOC9268895 (putrescine hydroxycinnamoyltransferase 2-like)
- LOC9270642 (acyl transferase 1-like)
- LOC9271182 (tryptamine benzoyltransferase 1-like)
- Os01g0261600
- Os01g0262000
- Os02g0483800
- Os02g0486500
- Os04g0638401
- Os10g0168300
- OsAT20
- OsMaT-1
- OsPKS01
- OsPKS05
- OsPKS19
- OsPKS20
- OsPKS22

MapMan bin: Enzyme classification > EC_2 transferases > EC_2.3 acyltransferase
Identifier: 50.2.3
Parent bin: Enzyme classification > EC_2 transferases
